Organism: Pseudomonas cavernae. Proteins placed by automatic annotation (unreviewed entries).

Sub-pathway: sn-glycerol 3-phosphate from glycerol
Step 1 of 1: glycerol kinase (EC 2.7.1.30). Genes: glpK (D3880_16550, A0A385Z8A2)
  glycerol + ATP = sn-glycerol 3-phosphate + ADP + H(+) [RHEA:21644]

Pathway: glycerol degradation via glycerol kinase pathway (polyol metabolism) in Pseudomonas cavernae.
